# Flavobacterium columnare F2S4

Carbohydrate-active enzymes of this genome, by CAZy family (locus or protein name [GenBank protein]).
Taxonomy ID: 996
Lineage: cellular organisms; Bacteria; Pseudomonadati; FCB group; Bacteroidota/Chlorobiota group; Bacteroidota; Flavobacteriia; Flavobacteriales; Flavobacteriaceae; Flavobacterium
Glycoside Hydrolases (GH) in 15 proteins; GlycosylTransferases (GT) in 50 proteins; Polysaccharide Lyases (PL) in 3 proteins; Carbohydrate Esterases (CE) in 5 proteins; Carbohydrate-Binding Modules (CBM) in 8 proteins

GH3
  HUE52_10600 [QOH19660.1]
GH5
  HUE52_07765 [QOH19167.1]
GH13
  HUE52_05430 [QOH20363.1]
GH19
  HUE52_02555 [QOH18244.1]
  HUE52_05485 [QOH18763.1]
GH23
  HUE52_01960 [QOH18133.1]
GH23+CBM50+CBM50+CBM50+CBM50
  HUE52_07315 [QOH19088.1]
GH25
  HUE52_03415 [QOH18382.1]
GH73
  HUE52_13075 [QOH20110.1]
GH73+CBM50
  HUE52_02645 [QOH18262.1]
GH104
  HUE52_00210 [QOH17814.1]
GH163
  HUE52_05135 [QOH18698.1]
GH166
  HUE52_04460 [QOH18572.1]
GH171
  HUE52_09890 [QOH20412.1]
GH191
  HUE52_12020 [QOH19924.1]
GT2
  HUE52_06120 [QOH18872.1]
  HUE52_11990 [QOH19918.1]
  HUE52_03465 [QOH18391.1]
  HUE52_07965 [QOH19199.1]
  HUE52_02000 [QOH18141.1]
  HUE52_01080 [QOH17971.1]
  HUE52_05145 [QOH18700.1]
  HUE52_03545 [QOH18406.1]
  HUE52_03470 [QOH18392.1]
  HUE52_10665 [QOH19673.1]
  HUE52_04610 [QOH18601.1]
  HUE52_07750 [QOH19164.1]
  HUE52_03510 [QOH18399.1]
  HUE52_11890 [QOH19899.1]
  HUE52_00750 [QOH17909.1]
  HUE52_11875 [QOH19896.1]
  HUE52_08950 [QOH19380.1]
  HUE52_02835 [QOH18297.1]
  HUE52_00740 [QOH17907.1]
  HUE52_11895 [QOH19900.1]
GT4
  HUE52_03600 [QOH18416.1]
  HUE52_03440 [QOH18386.1]
  HUE52_00735 [QOH17906.1]
  HUE52_03520 [QOH18401.1]
  HUE52_04470 (PelF) [QOH20358.1]
  HUE52_03475 [QOH18393.1]
  HUE52_03450 [QOH18388.1]
  HUE52_10605 (BshA) [QOH19661.1]
  HUE52_03460 [QOH18390.1]
  HUE52_13570 [QOH20206.1]
GT5
  HUE52_08905 (fragment) [QOH20401.1]
GT9
  HUE52_08005 [QOH19204.1]
GT19
  HUE52_05355 (LpxB) [QOH18740.1]
GT28
  HUE52_04965 (MurG) [QOH18668.1]
GT30
  HUE52_09645 [QOH19504.1]
GT51
  HUE52_08870 [QOH19365.1]
  HUE52_07720 [QOH19158.1]
  HUE52_04230 (PbpC) [QOH18537.1]
  HUE52_07160 (MtgA) [QOH19061.1]
GT119
  HUE52_05295 [QOH18728.1]
  HUE52_04970 [QOH18669.1]
GTnc
  HUE52_03615 [QOH18419.1]
  HUE52_11065 [QOH19749.1]
  HUE52_11880 [QOH19897.1]
  HUE52_03515 [QOH18400.1]
  HUE52_07770 [QOH19168.1]
  HUE52_00320 [QOH17832.1]
  HUE52_08150 [QOH19232.1]
  HUE52_01300 [QOH18014.1]
  HUE52_03530 [QOH18403.1]
PL8
  HUE52_07940 [QOH19194.1]
PL9
  HUE52_04430 [QOH18567.1]
PLnc
  HUE52_01700 (fragment) [QOH18087.1]
CE4
  HUE52_04640 [QOH18606.1]
  HUE52_09575 [QOH19496.1]
CE11
  HUE52_00525 [QOH17868.1]
CE14
  HUE52_13685 (Bshb1) [QOH20221.1]
CBM32
  HUE52_04100 [QOH18512.1]
  HUE52_08015 [QOH19206.1]
CBM50+CBM50+CBM50
  HUE52_02235 [QOH18186.1]
CBM50+CBM50+CBM50+CBM50
  HUE52_11825 [QOH19888.1]
  HUE52_11820 [QOH19887.1]
CBM114+CE26
  HUE52_04450 [QOH18570.1]